A KEGG organism pathway
Organism: Acinetobacter johnsonii (Prokaryotes > Bacteria > other Gammaproteobacteria > Acinetobacter)
Projected from a reference pathway through KEGG orthologs, so not all of it need apply to this organism.

Reactions:
  UDP-glucose => UDP-glucuronate. UDP-glucose + H2O + 2 NAD+ <=> UDP-glucuronate + 2 NADH + 2 H+ (R00286, EC 1.1.1.22). Catalysed by UDPglucose 6-dehydrogenase: RZ95_02765, RZ95_16550.
  D-Glucuronolactone <=> D-Glucarate. D-Glucuronolactone + NAD+ + 2 H2O <=> D-Glucarate + NADH + H+ (R02957, EC 1.2.1.3). Catalysed by aldehyde dehydrogenase (NAD+): RZ95_19795.
  2,5-Dioxopentanoate <=> 2-Oxoglutarate. 2,5-Dioxopentanoate + NADP+ + H2O <=> 2-Oxoglutarate + NADPH + H+ (R00264, EC 1.2.1.3). Catalysed by aldehyde dehydrogenase (NAD+): RZ95_19795.

This pathway is Ascorbate and aldarate metabolism - Acinetobacter johnsonii.
KEGG pathway ajo00053
Class: Metabolism > Carbohydrate metabolism
